UMP biosynthesis via salvage pathway in Homoserinimonas aerilata

Class: Pyrimidine metabolism. Proteins placed by automatic annotation (unreviewed entries).

Sub-pathway: UMP from uracil
Step 1 of 1: uracil phosphoribosyltransferase (EC 2.4.2.9). Genes: upp (FB562_2371, A0A542YAC6)
  UMP + diphosphate = 5-phospho-alpha-D-ribose 1-diphosphate + uracil [RHEA:13017]
